FAD biosynthesis in Halorhodospira halophila SL1

Class: Cofactor biosynthesis. Proteins placed by automatic annotation (unreviewed entries).

Sub-pathway: FAD from FMN
Step 1 of 1: FAD synthase (EC 2.7.7.2); riboflavin kinase (EC 2.7.1.26). Genes: Hhal_1837 (A1WY39)
  FMN + ATP + H(+) = FAD + diphosphate [RHEA:17237]
  riboflavin + ATP = FMN + ADP + H(+) [RHEA:14357]
